Carotenoid biosynthesis in Paraburkholderia fungorum
Subsystem of Paraburkholderia_fungorum_MAG_02__testmultiplegenomes_RAST_fbamodel_SEED_model (TheMEMOLab/SalmonMicrobialGenomeAtlas_SMGA), a genome-scale metabolic model of Paraburkholderia fungorum. It holds 3 reactions and 2 genes.
The model file names no subsystems; reactions are grouped by the subsystem or pathway that their identifiers have in BiGG, VMH, KEGG or MetaCyc, so a group may be only a fragment of its pathway.

reaction | equation | compartment | EC | gene rule | PMID
Geranylgeranyl diphosphate geranylgeranyl diphosphate geranylgeranyltransferase | 2 Geranylgeranyl diphosphate => PPi + H+ + Prephytoene diphosphate | cytosol_0 | 2.5.1.32, 2.5.1.99 | Paraburkholderia_fungorum_MAG_02__testmultiplegenomes.RAST.CDS.5242 or Paraburkholderia_fungorum_MAG_02__testmultiplegenomes.RAST.CDS.1833 | -
prephytoene diphosphate geranylgeranyl diphosphate geranylgeranyltransferase | Prephytoene diphosphate => PPi + H+ + 15-cis-Phytoene | cytosol_0 | 2.5.1.32 | Paraburkholderia_fungorum_MAG_02__testmultiplegenomes.RAST.CDS.5242 or Paraburkholderia_fungorum_MAG_02__testmultiplegenomes.RAST.CDS.1833 | -
prephytoene diphosphate geranylgeranyl diphosphate geranylgeranyltransferase | Prephytoene diphosphate => PPi + H+ + Phytoene | cytosol_0 | 2.5.1.32 | Paraburkholderia_fungorum_MAG_02__testmultiplegenomes.RAST.CDS.1833 or Paraburkholderia_fungorum_MAG_02__testmultiplegenomes.RAST.CDS.5242 | -

Genes: Paraburkholderia_fungorum_MAG_02__testmultiplegenomes.RAST.CDS.5242, Paraburkholderia_fungorum_MAG_02__testmultiplegenomes.RAST.CDS.1833